L-homocysteine biosynthesis in Trypanosoma theileri

Class: Amino-acid biosynthesis. Proteins placed by automatic annotation (unreviewed entries).

Sub-pathway: L-homocysteine from S-adenosyl-L-homocysteine
Step 1 of 1: adenosylhomocysteinase (EC 3.13.2.1). Genes: TM35_000064790 (A0A1X0P3F7)
  S-adenosyl-L-homocysteine + H2O = L-homocysteine + adenosine [RHEA:21708]
